L-tryptophan biosynthesis in Enterococcus termitis

Class: Amino-acid biosynthesis. Proteins placed by automatic annotation (unreviewed entries).

Sub-pathway: L-tryptophan from chorismate
Step 1 of 5: anthranilate synthase (EC 4.1.3.27). Genes: trpE (BCR25_03350, A0A1E5GVI1)
  chorismate + L-glutamine = anthranilate + pyruvate + L-glutamate + H(+) [RHEA:21732]
Step 2 of 5: anthranilate phosphoribosyltransferase (EC 2.4.2.18). Genes: trpD (BCR25_03340, A0A1E5GVE5)
  N-(5-phospho-beta-D-ribosyl)anthranilate + diphosphate = 5-phospho-alpha-D-ribose 1-diphosphate + anthranilate [RHEA:11768]
Step 3 of 5: phosphoribosylanthranilate isomerase (EC 5.3.1.24). Genes: trpF (BCR25_03330, A0A1E5GVC1)
  N-(5-phospho-beta-D-ribosyl)anthranilate = 1-(2-carboxyphenylamino)-1-deoxy-D-ribulose 5-phosphate [RHEA:21540]
Step 4 of 5: indole-3-glycerol-phosphate synthase (EC 4.1.1.48). Genes: trpC (BCR25_03335, A0A1E5GVA9)
  1-(2-carboxyphenylamino)-1-deoxy-D-ribulose 5-phosphate + H(+) = (1S,2R)-1-C-(indol-3-yl)glycerol 3-phosphate + CO2 + H2O [RHEA:23476]
Step 5 of 5: tryptophan synthase (EC 4.2.1.20). Genes: trpA (BCR25_03320, A0A1E5GVD2), trpB (BCR25_03325, A0A1E5GVE0)
  (1S,2R)-1-C-(indol-3-yl)glycerol 3-phosphate + L-serine = D-glyceraldehyde 3-phosphate + L-tryptophan + H2O [RHEA:10532]
